Glycerol degradation via glycerol kinase pathway in Brachybacterium endophyticum

Class: Polyol metabolism. Proteins placed by automatic annotation (unreviewed entries).

Sub-pathway: sn-glycerol 3-phosphate from glycerol
Step 1 of 1: glycerol kinase (EC 2.7.1.30). Genes: glpK (DEO23_10415, A0A2U2RJZ9)
  glycerol + ATP = sn-glycerol 3-phosphate + ADP + H(+) [RHEA:21644]
